Organism: Nocardia gamkensis. Proteins placed by automatic annotation (unreviewed entries).

Other members. Genes: HGB38_10655 (A0A7X6R2U4)

Pathway: acetoin degradation (ketone degradation) in Nocardia gamkensis.
